Organism: Oryza brachyantha
Source: MapMan bin assignment (PLAZA 5.0)

Genes assigned to this bin (1):
- LOC102720126 (photosynthetic NDH subunit of lumenal location 1, chloroplastic)

MapMan bin: Photosynthesis > photophosphorylation > chlororespiration > NADH dehydrogenase-like (NDH) complex > lumen subcomplex L > component PnsL1
Identifier: 1.1.8.1.4.1
Parent bin: Photosynthesis > photophosphorylation > chlororespiration > NADH dehydrogenase-like (NDH) complex > lumen subcomplex L
